EMBL GEMs Actinoplanes utahensis NRRL 12052: Transport, Outer Membrane Porin
Organism: Actinoplanes utahensis NRRL 12052
45 reactions and 3 genes.
The model file names no subsystems; reactions are grouped by the subsystem or pathway that their identifiers have in BiGG, VMH, KEGG or MetaCyc, so a group may be only a fragment of its pathway.

1. 23cAMP transport via diffusion (extracellular to periplasm)
   2',3'-Cyclic AMP [extracellular space] ⇌ 2',3'-Cyclic AMP [periplasm]

2. 23cCMP transport via diffusion (extracellular to periplasm)
   2',3'-Cyclic CMP [extracellular space] ⇌ 2',3'-Cyclic CMP [periplasm]

3. 23cGMP transport via diffusion (extracellular to periplasm)
   2',3'-Cyclic GMP [extracellular space] ⇌ 2',3'-Cyclic GMP [periplasm]

4. 23cUMP transport via diffusion (extracellular to periplasm)
   2',3'-Cyclic UMP [extracellular space] ⇌ 2',3'-Cyclic UMP [periplasm]

5. AMP transport via diffusion (extracellular to periplasm)
   AMP [extracellular space] ⇌ AMP [periplasm]

6. L-aspartate transport via diffusion (extracellular to periplasm)
   L-Aspartate [extracellular space] ⇌ L-Aspartate [periplasm]

7. Butanesulfonate transport via diffusion (extracellular to periplasm)
   Butanesulfonate [extracellular space] ⇌ Butanesulfonate [periplasm]

8. Calcium (Ca+2) transport via diffusion (extracellular to periplasm), EC 3.6.3.8
   Calcium [extracellular space] ⇌ Calcium [periplasm]

9. CMP transport via diffusion (extracellular to periplasm)
   CMP [extracellular space] ⇌ CMP [periplasm]

10. Cobalt (Co+2) transport via diffusion (extracellular to periplasm)
   Co2+ [extracellular space] ⇌ Co2+ [periplasm]

11. Copper (Cu+1) transport via diffusion (extracellular to periplasm)
   Cu+ [extracellular space] ⇌ Cu+ [periplasm]

12. D-Alanine transport via diffusion (extracellular to periplasm)
   D-Alanine [extracellular space] ⇌ D-Alanine [periplasm]

13. DAMP transport via diffusion (extracellular to periplasm)
   DAMP [extracellular space] ⇌ DAMP [periplasm]

14. D-arabinose transport via diffusion (extracellular to periplasm)
   D Arabinose [extracellular space] ⇌ D Arabinose [periplasm]
   Genes: WP_043523013.1 or WP_043533124.1

15. Decanoate transport via diffusion (extracellular to periplasm)
   Decanoate (n-C10:0) [extracellular space] ⇌ Decanoate (n-C10:0) [periplasm]

16. DCMP transport via diffusion (extracellular to periplasm)
   DCMP [extracellular space] ⇌ DCMP [periplasm]

17. DGMP transport via diffusion (extracellular to periplasm)
   DGMP [extracellular space] ⇌ DGMP [periplasm]

18. Deoxyguanosine transport via diffusion (extracellular to periplasm)
   Deoxyguanosine [extracellular space] ⇌ Deoxyguanosine [periplasm]

19. D-lactate transport via diffusion (extracellular to periplasm)
   D-Lactate [extracellular space] ⇌ D-Lactate [periplasm]

20. Deoxyribose transport via diffusion extracellular to periplasm
   Deoxyribose [extracellular space] ⇌ Deoxyribose [periplasm]
   Genes: WP_043533124.1

21. DTMP transport via diffusion (extracellular to periplasm)
   DTMP [extracellular space] ⇌ DTMP [periplasm]

22. Ethanesulfonate transport via diffusion (extracellular to periplasm)
   Ethanesulfonate [extracellular space] ⇌ Ethanesulfonate [periplasm]

23. Formamide transport via diffusion extracellular to periplasm
   Formamide [extracellular space] ⇌ Formamide [periplasm]
   Genes: WP_043533124.1

24. L-galactonate transport via diffusion (extracellular to periplasm)
   L-Galactonate [extracellular space] ⇌ L-Galactonate [periplasm]

25. Glycerol-2-phosphate transport via diffusion (extracellular to periplasm)
   Glycerol 2-phosphate [extracellular space] ⇌ Glycerol 2-phosphate [periplasm]

26. GMP transport via diffusion (extracellular to periplasm)
   GMP [extracellular space] ⇌ GMP [periplasm]

27. Guanosine transport via diffusion (extracellular to periplasm)
   Guanosine [extracellular space] ⇌ Guanosine [periplasm]

28. H2O transport via diffusion (extracellular to periplasm)
   H2O [extracellular space] ⇌ H2O [periplasm]
   Genes: WP_052163314.1 (can also be spontaneous)

29. L-histidine transport via diffusion (extracellular to periplasm)
   L-Histidine [extracellular space] ⇌ L-Histidine [periplasm]

30. Isethionate transport via diffusion (extracellular to periplasm)
   Isethionic acid [extracellular space] ⇌ Isethionic acid [periplasm]

31. L-lactate transport via diffusion (extracellular to periplasm)
   L-Lactate [extracellular space] ⇌ L-Lactate [periplasm]

32. Ammonia transport via diffusion (extracellular to periplasm)
   Ammonium [extracellular space] ⇌ Ammonium [periplasm]
   Genes: none (spontaneous)

33. Oxaloacetate transport via diffusion extracellular to periplasm, EC 5.3.2.2
   Oxaloacetate [extracellular space] ⇌ Oxaloacetate [periplasm]
   Genes: WP_043533124.1

34. Propionate transport via diffusion
   Propionate (n-C3:0) [extracellular space] ⇌ Propionate (n-C3:0) [periplasm]

35. L-Prolinylglycine transport via diffusion (extracellular to periplasm)
   L-Prolinylglycine [extracellular space] ⇌ L-Prolinylglycine [periplasm]

36. Raffinose transport transport via diffusion extracellular to periplasm
   Raffinose [extracellular space] ⇌ Raffinose [periplasm]
   Genes: WP_043523013.1 or WP_043533124.1

37. Ribose transport via diffusion (extracellular to periplasm)
   D-Ribose [extracellular space] ⇌ D-Ribose [periplasm]

38. Sulfoaceate transport via diffusion (extracellular to periplasm)
   Sulfoacetate [extracellular space] ⇌ Sulfoacetate [periplasm]

39. D-tartrate transport via diffusion (extracellular to periplasm)
   D-tartrate [extracellular space] ⇌ D-tartrate [periplasm]

40. UMP transport via diffusion (extracellular to periplasm)
   UMP [extracellular space] ⇌ UMP [periplasm]

41. L-valine transport via diffusion (extracellular to periplasm)
   L-Valine [extracellular space] ⇌ L-Valine [periplasm]

42. XMP transport via diffusion (extracellular to periplasm)
   Xanthosine 5'-phosphate [extracellular space] ⇌ Xanthosine 5'-phosphate [periplasm]

43. Xanthosine transport via diffusion (extracellular to periplasm)
   Xanthosine [extracellular space] ⇌ Xanthosine [periplasm]

44. D-xylose transport via diffusion (extracellular to periplasm)
   D-Xylose [extracellular space] ⇌ D-Xylose [periplasm]

45. L-xylulose transport via diffusion (extracellular to periplasm)
   L-Xylulose [extracellular space] ⇌ L-Xylulose [periplasm]